Purine nucleoside salvage in Oleiharenicola lentus

Class: Purine metabolism. Proteins placed by automatic annotation (unreviewed entries).

Other members. Genes: ESB00_07105 (A0A4V1M6J8)
